Organism: Lentilactobacillus sunkii DSM 19904. Proteins placed by automatic annotation (unreviewed entries).

Sub-pathway: N(2)-acetyl-L-ornithine from L-glutamate
Step 1 of 4: amino-acid N-acetyltransferase (EC 2.3.1.1); glutamate N-acetyltransferase (EC 2.3.1.35). Genes: argJ (FD17_GL000777, A0A0R1KWF3)
  L-glutamate + acetyl-CoA = N-acetyl-L-glutamate + CoA + H(+) [RHEA:24292]
  N(2)-acetyl-L-ornithine + L-glutamate = N-acetyl-L-glutamate + L-ornithine [RHEA:15349]
Step 2 of 4: acetylglutamate kinase (EC 2.7.2.8). Genes: argB (FD17_GL000776, A0A0R1KWB1)
  N-acetyl-L-glutamate + ATP = N-acetyl-L-glutamyl 5-phosphate + ADP [RHEA:14629]
Step 3 of 4: N-acetyl-gamma-glutamyl-phosphate reductase (EC 1.2.1.38). Genes: argC (FD17_GL000778, A0A0R1KVS2)
  N-acetyl-L-glutamate 5-semialdehyde + phosphate + NADP(+) = N-acetyl-L-glutamyl 5-phosphate + NADPH + H(+) [RHEA:21588]

Sub-pathway: carbamoyl phosphate from bicarbonate
Step 1 of 1: carbamoyl-phosphate synthase (glutamine-hydrolyzing) (EC 6.3.5.5). Genes: carA (FD17_GL000503, A0A0R1KXJ5), carA (FD17_GL000029, A0A0R1L9V4)
  hydrogencarbonate + L-glutamine + 2 ATP + H2O = carbamoyl phosphate + L-glutamate + 2 ADP + phosphate + 2 H(+) [RHEA:18633]
  L-glutamine + H2O = L-glutamate + NH4(+) [RHEA:15889]

Sub-pathway: L-arginine from L-ornithine and carbamoyl phosphate
Step 2 of 3: argininosuccinate synthase (EC 6.3.4.5). Genes: argG (FD17_GL002010, A0A0R1L821)
  L-citrulline + L-aspartate + ATP = 2-(N(omega)-L-arginino)succinate + AMP + diphosphate + H(+) [RHEA:10932]
Step 3 of 3: argininosuccinate lyase (EC 4.3.2.1). Genes: argH (FD17_GL002011, A0A0R1L9C8)
  2-(N(omega)-L-arginino)succinate = fumarate + L-arginine [RHEA:24020]

Not placed at a step:
Other members. Genes: argR (FD17_GL001846, A0A0R1KTV7), argR (FD17_GL000084, A0A0R1L2R7)

Pathway: L-arginine biosynthesis (amino-acid biosynthesis) in Lentilactobacillus sunkii DSM 19904.
